Pathway: Carbon fixation in photosynthetic organisms - Petrocella atlantisensis
KEGG pathway cbar00710
Organism: Petrocella atlantisensis (Prokaryotes > Bacteria > Clostridia > Petrocella)
Derived from the reference map by orthology, which does not show that the pathway is active here.
Class: Metabolism > Energy metabolism

## Reductive pentose phosphate cycle (Calvin cycle) (module M00165, partly present)
1. CO2 + D-Ribulose 1,5-bisphosphate => 3-Phospho-D-glycerate. Reaction R00024. No gene is listed for this step.
2. 3-Phospho-D-glycerate => 3-Phospho-D-glyceroyl phosphate. ATP + 3-Phospho-D-glycerate <=> ADP + 3-Phospho-D-glyceroyl phosphate (R01512, EC 2.7.2.3). Catalysed by phosphoglycerate kinase: pgk (PATL70BA_3136).
3. 3-Phospho-D-glyceroyl phosphate => D-Glyceraldehyde 3-phosphate. D-Glyceraldehyde 3-phosphate + Orthophosphate + NAD+ <=> 3-Phospho-D-glyceroyl phosphate + NADH + H+ (R01061, EC 1.2.1.12). Catalysed by glyceraldehyde 3-phosphate dehydrogenase (phosphorylating): gapA (PATL70BA_3135).
4. D-Glyceraldehyde 3-phosphate <=> Glycerone phosphate (R01015, EC 5.3.1.1). Catalysed by triosephosphate isomerase (TIM): tpiA (PATL70BA_3137).
5. D-Glyceraldehyde 3-phosphate + Glycerone phosphate => D-Fructose 1,6-bisphosphate. D-Fructose 1,6-bisphosphate <=> Glycerone phosphate + D-Glyceraldehyde 3-phosphate (R01068, EC 4.1.2.13). Catalysed by fructose-bisphosphate aldolase, class I: fda (PATL70BA_0194); fructose-bisphosphate aldolase, class II: fbaA (PATL70BA_0638).
6. D-Fructose 1,6-bisphosphate => D-Fructose 6-phosphate. D-Fructose 1,6-bisphosphate + H2O <=> D-Fructose 6-phosphate + Orthophosphate (R00762, EC 3.1.3.11). Catalysed by fructose-1,6-bisphosphatase III: fbp (PATL70BA_2898).
7. D-Fructose 6-phosphate + D-Glyceraldehyde 3-phosphate <=> D-Erythrose 4-phosphate + D-Xylulose 5-phosphate (R01067, EC 2.2.1.1). Catalysed by transketolase: tktA (PATL70BA_1003), PATL70BA_2990, PATL70BA_2991.
8. D-Erythrose 4-phosphate + Glycerone phosphate => Sedoheptulose 1,7-bisphosphate. Sedoheptulose 1,7-bisphosphate <=> Glycerone phosphate + D-Erythrose 4-phosphate (R01829, EC 4.1.2.13). Catalysed by fructose-bisphosphate aldolase, class I: fda; fructose-bisphosphate aldolase, class II: fbaA.
9. From the product of step 7: D-Erythrose 4-phosphate + D-Fructose 6-phosphate => Sedoheptulose 7-phosphate + D-Glyceraldehyde 3-phosphate. Sedoheptulose 7-phosphate + D-Glyceraldehyde 3-phosphate <=> D-Erythrose 4-phosphate + D-Fructose 6-phosphate (R08575, EC 2.2.1.2). Catalysed by transaldolase: tal (PATL70BA_0660), tal (PATL70BA_2414).
10. From the product of step 8: Sedoheptulose 1,7-bisphosphate => Sedoheptulose 7-phosphate. Reaction R01845. No gene is listed for this step.
11. Sedoheptulose 7-phosphate + D-Glyceraldehyde 3-phosphate <=> D-Ribose 5-phosphate + D-Xylulose 5-phosphate (R01641, EC 2.2.1.1). Catalysed by transketolase: tktA, PATL70BA_2990, PATL70BA_2991.
12. D-Ribose 5-phosphate <=> D-Ribulose 5-phosphate (R01056, EC 5.3.1.6). Catalysed by ribose 5-phosphate isomerase B: rpiB (PATL70BA_1985).
13. From the product of step 11: D-Xylulose 5-phosphate => D-Ribulose 5-phosphate. D-Ribulose 5-phosphate <=> D-Xylulose 5-phosphate (R01529, EC 5.1.3.1). Catalysed by ribulose-phosphate 3-epimerase: rpe (PATL70BA_0034), PATL70BA_0326.
14. D-Ribulose 5-phosphate => D-Ribulose 1,5-bisphosphate. Reaction R01523. No gene is listed for this step.

## Further reactions
  Pyruvate => Phosphoenolpyruvate. ATP + Pyruvate + Orthophosphate <=> AMP + Phosphoenolpyruvate + Diphosphate (R00206, EC 2.7.9.1). Catalysed by pyruvate, orthophosphate dikinase: ppdK (PATL70BA_0626).
